Glycine biosynthesis in Thermococcus peptonophilus

Class: Amino-acid biosynthesis. Proteins placed by automatic annotation (unreviewed entries).

Other members. Genes: glyA (A0127_02070, A0A142CTE1)
